Prostaglandin biosynthesis in Erythrocercus mccallii

Class: Lipid metabolism. Proteins placed by automatic annotation (unreviewed entries).

Member: prostaglandin-E synthase (EC 5.3.99.3). Genes: Ptges2 (ERYMCC_R08437, A0A7K5Q2U0)
  prostaglandin H2 = prostaglandin E2 [RHEA:12893]
  prostaglandin H2 = (12S)-hydroxy-(5Z,8E,10E)-heptadecatrienoate + malonaldehyde [RHEA:48644]
